A KEGG organism pathway
Organism: Puccinia graminis (Eukaryotes > Fungi > Basidiomycetes > Pucciniomycetes)
Projected from a reference pathway through KEGG orthologs, so not all of it need apply to this organism.

## Reactions
  trans,trans-Farnesyl diphosphate => Presqualene diphosphate. 2 trans,trans-Farnesyl diphosphate <=> Diphosphate + Presqualene diphosphate (R00702, EC 2.5.1.21). Catalysed by farnesyl-diphosphate farnesyltransferase: PGTG_00663.
  Presqualene diphosphate => Squalene. Presqualene diphosphate + NADPH + H+ <=> Diphosphate + Squalene + NADP+ (R02872, EC 2.5.1.21). Catalysed by farnesyl-diphosphate farnesyltransferase: PGTG_00663.
  Squalene => (S)-2,3-Epoxysqualene. Squalene + Oxygen + [Reduced NADPH---hemoprotein reductase] <=> (S)-2,3-Epoxysqualene + [Oxidized NADPH---hemoprotein reductase] + H2O (R02874, EC 1.14.14.17). Catalysed by squalene monooxygenase: PGTG_06567.

The pathway described above: Sesquiterpenoid and triterpenoid biosynthesis - Puccinia graminis
KEGG pathway pgr00909
Class: Metabolism > Metabolism of terpenoids and polyketides

Sesquiterpenoids (C15 terpenoids) are a group of terpenoids consisting of three isoprene units. They are derive from farnesyl diphosphate (FPP) and can be cyclized to produce various skeletal structures. Sesquiterpenoid biosynthesis begins with the loss of diphosphate from FPP under the action of sesquiterpene synthesis enzymes, generating an allylic cation that is highly susceptible to intramolecular attacks. Cyclization of the farnesyl cation may take place onto either of the remaining double bonds with the result that 6-, 10-, or 11-membered rings may be formed. Many sesquiterpenoids have been isolated from plants, fungi, marine organisms, and Streptomyces species. This map shows a few examples of acyclic and cyclic sesquiterpenoids.
